One subsystem of Gut microbiome atlas model msp_0185, a genome-scale metabolic model of unclassified Lachnospiraceae (metagenomic species pangenome msp_0185): 5 reactions.
The model file names no subsystems; reactions are grouped by the subsystem or pathway that their identifiers have in BiGG, VMH, KEGG or MetaCyc, so a group may be only a fragment of its pathway.

reaction | equation | compartment | EC | gene rule | PMID
L-Lysine carboxy-lyase | L-Lysine + H+ → CO2 + Cadaverine | cytosol | 4.1.1.18 | - | -
4-Trimethylammoniobutanal:NAD+ 1-oxidoreductase | H2O + NAD + 4-Trimethylammoniobutanal → NADH + 2 H+ + gamma-butyrobetaine | cytosol | 1.2.1.3, 1.2.1.47 | - | -
5,10-Methylenetetrahydrofolate:glycine hydroxymethyltransferase | Glycine + 4-Trimethylammoniobutanal ⇌ 3-Hydroxy-N6,N6,N6-trimethyl-L-lysine | cytosol | 2.1.2.1, 4.1.2.- | - | -
L-erythro-3,5-diaminohexanoate:NAD+ oxidoreductase (deaminating) | NADH + NH3 + H+ + (S)-5-Amino-3-oxohexanoate → H2O + NAD + (3S,5S)-3,5-Diaminocaproate | cytosol | 1.4.1.11 | - | -
D-Lysine:2-oxocarboxylate aminotransferase | D-Lysine + 2-Oxo acid ⇌ H+ + 2-Oxo-6-aminocaproate + D-Amino acid | cytosol | 2.6.1.21 | - | -

Subsystem: Lysine degradation